Molybdopterin biosynthesis in Microbacterium foliorum

Class: Cofactor biosynthesis. Proteins placed by automatic annotation (unreviewed entries).

Member: molybdopterin molybdotransferase (EC 2.10.1.1). Genes: moeA (RN50_02047, A0A0F0KH86)
  adenylyl-molybdopterin + molybdate = Mo-molybdopterin + AMP + H(+) [RHEA:35047]
Member: GTP 3',8-cyclase (EC 4.1.99.22). Genes: moaA (RN50_02041, A0A0F0KH39)
  GTP + AH2 + S-adenosyl-L-methionine = (8S)-3',8-cyclo-7,8-dihydroguanosine 5'-triphosphate + 5'-deoxyadenosine + L-methionine + A + H(+) [RHEA:49576]
Member: cyclic pyranopterin monophosphate synthase (EC 4.6.1.17). Genes: moaC2 (RN50_02048, A0A0F0KIF4)
  (8S)-3',8-cyclo-7,8-dihydroguanosine 5'-triphosphate = cyclic pyranopterin phosphate + diphosphate [RHEA:49580]
Other members. Genes: mog (RN50_02051, A0A0F0KH48)
